CTP biosynthesis via de novo pathway in Sulfurisphaera ohwakuensis

Class: Pyrimidine metabolism. Proteins placed by automatic annotation (unreviewed entries).

Sub-pathway: UDP from UMP (UMPK route)
Step 1 of 1: UMP kinase (EC 2.7.4.22). Genes: pyrH (D1869_07530, A0A650CH05)
  UMP + ATP = UDP + ADP [RHEA:24400]

Sub-pathway: CTP from UDP
Step 2 of 2: CTP synthase (glutamine hydrolyzing) (EC 6.3.4.2). Genes: pyrG (D1869_00690, A0A650CDG3)
  UTP + L-glutamine + ATP + H2O = CTP + L-glutamate + ADP + phosphate + 2 H(+) [RHEA:26426]
  UTP + NH4(+) + ATP = CTP + ADP + phosphate + 2 H(+) [RHEA:16597]
  L-glutamine + H2O = L-glutamate + NH4(+) [RHEA:15889]
